A KEGG organism pathway
Organism: Thermodesulfatator indicus (Prokaryotes > Bacteria > Thermodesulfobacteriota > Thermodesulfatator)
Derived from the reference map by orthology, which does not show that the pathway is active here.

Reaction sequence 1
1. Phosphoenolpyruvate + CO2 => Oxaloacetate. Orthophosphate + Oxaloacetate <=> H2O + Phosphoenolpyruvate + CO2 (R00345, EC 4.1.1.31). Catalysed by phosphoenolpyruvate carboxylase: Thein_1767.
2. Oxaloacetate <=> (S)-Malate. (S)-Malate + NAD+ <=> Oxaloacetate + NADH + H+ (R00342, EC 1.1.1.37). Catalysed by malate dehydrogenase: Thein_1427.

Further reactions
* Pyruvate <=> Acetyl-CoA. 2 Reduced ferredoxin + Acetyl-CoA + CO2 + 2 H+ <=> 2 Oxidized ferredoxin + Pyruvate + CoA (R01196, EC 1.2.7.1). Catalysed by pyruvate ferredoxin oxidoreductase alpha subunit: Thein_1420; pyruvate ferredoxin oxidoreductase beta subunit: Thein_1421; pyruvate ferredoxin oxidoreductase delta subunit: Thein_1419; pyruvate ferredoxin oxidoreductase gamma subunit: Thein_1418.
* Pyruvate <=> Phosphoenolpyruvate. ATP + Pyruvate + Orthophosphate <=> AMP + Phosphoenolpyruvate + Diphosphate (R00206, EC 2.7.9.1). Catalysed by pyruvate, orthophosphate dikinase: Thein_1409.
* Pyruvate <=> Phosphoenolpyruvate. ATP + Pyruvate + H2O <=> AMP + Phosphoenolpyruvate + Orthophosphate (R00199, EC 2.7.9.2). Catalysed by pyruvate, water dikinase: Thein_0024, Thein_2065.
* Acetyl phosphate => Acetate. Acetyl phosphate + H2O <=> Acetate + Orthophosphate (R00317, EC 3.6.1.7). Catalysed by acylphosphatase: Thein_0564.
* Acetate <=> Acetyl-CoA. ATP + Acetate + CoA <=> ADP + Acetyl-CoA + Orthophosphate (R00229, EC 6.2.1.13). Catalysed by acetate---CoA ligase (ADP-forming): Thein_0353.
* Acetate <=> Acetyl adenylate. ATP + Acetate <=> Diphosphate + Acetyl adenylate (R00316, EC 6.2.1.1). Catalysed by acetyl-CoA synthetase: Thein_1244, Thein_0153.
* Acetyl adenylate <=> Acetyl-CoA. Acetyl adenylate + CoA <=> AMP + Acetyl-CoA (R00236, EC 6.2.1.1). Catalysed by acetyl-CoA synthetase: Thein_1244, Thein_0153.
* Acetyl-CoA => (R)-2-Hydroxybutane-1,2,4-tricarboxylate. Acetyl-CoA + H2O + 2-Oxoglutarate <=> (R)-2-Hydroxybutane-1,2,4-tricarboxylate + CoA (R00271, EC 2.3.3.14). Catalysed by homocitrate synthase NifV: Thein_1048.
* Pyruvate => Oxaloacetate. ATP + Pyruvate + HCO3- <=> ADP + Orthophosphate + Oxaloacetate (R00344, EC 6.4.1.1). Catalysed by pyruvate carboxylase: Thein_0972.
* Acetyl-CoA => Malonyl-CoA. ATP + Acetyl-CoA + HCO3- <=> ADP + Orthophosphate + Malonyl-CoA (R00742, EC 6.4.1.2). Catalysed by acetyl-CoA carboxylase, biotin carboxylase subunit: Thein_0973, Thein_1988; acetyl-CoA carboxylase carboxyl transferase subunit alpha: Thein_1989.
* Acetyl-CoA => alpha-Isopropylmalate. alpha-Isopropylmalate + CoA <=> Acetyl-CoA + 3-Methyl-2-oxobutanoic acid + H2O (R01213, EC 2.3.3.13). Catalysed by 2-isopropylmalate synthase: Thein_0538, Thein_0302.
* (R)-Lactate <=> Pyruvate. (R)-Lactate + NAD+ <=> Pyruvate + NADH + H+ (R00704, EC 1.1.1.28). Catalysed by D-lactate dehydrogenase: Thein_0264.
* (S)-Malate <=> Fumarate. (S)-Malate <=> Fumarate + H2O (R01082, EC 4.2.1.2). Catalysed by fumarate hydratase subunit alpha: Thein_0959; fumarate hydratase subunit beta: Thein_1985.
* (R)-S-Lactoylglutathione => (R)-Lactate. (R)-S-Lactoylglutathione + H2O <=> Glutathione + (R)-Lactate (R01736, EC 3.1.2.6). Catalysed by hydroxyacylglutathione hydrolase: Thein_1228.

Compounds on the reference map, across all species
Pyruvate; Acetyl-CoA; Acetate; Oxaloacetate; Succinate; Formate; Thiamin diphosphate; Phosphoenolpyruvate; Malonyl-CoA; Acetaldehyde; Fumarate; (S)-Malate; (S)-Lactate; Acetyl phosphate; (R)-Lactate; Acetoacetyl-CoA; (S)-Lactaldehyde; Ethanol; Methylglyoxal; (R)-Lactaldehyde; (R)-2-Hydroxybutane-1,2,4-tricarboxylate; (R)-2-Ethylmalate; alpha-Isopropylmalate; Acetylenedicarboxylate; (R)-S-Lactoylglutathione; 2-Hydroxyethylenedicarboxylate; 2-(alpha-Hydroxyethyl)thiamine diphosphate; Acetyl adenylate; 2-Propylmalate; Enzyme N6-(lipoyl)lysine; Enzyme N6-(dihydrolipoyl)lysine; [Dihydrolipoyllysine-residue acetyltransferase] S-acetyldihydrolipoyllysine

This pathway is Pyruvate metabolism - Thermodesulfatator indicus.
KEGG pathway tid00620
Class: Metabolism > Carbohydrate metabolism

Modules complete in this genome
* CAM (Crassulacean acid metabolism), dark (M00168)
* Pyruvate oxidation, pyruvate => acetyl-CoA (M00307)

Related pathways
* Glycolysis / Gluconeogenesis; Citrate cycle (TCA cycle); Fatty acid biosynthesis; Alanine, aspartate and glutamate metabolism; Glycine, serine and threonine metabolism; Valine, leucine and isoleucine biosynthesis; Lysine biosynthesis; Glyoxylate and dicarboxylate metabolism; Propanoate metabolism; Butanoate metabolism; Nicotinate and nicotinamide metabolism
